Siroheme biosynthesis in Pacificibacter maritimus

Class: Porphyrin-containing compound metabolism. Proteins placed by automatic annotation (unreviewed entries).

Sub-pathway: sirohydrochlorin from precorrin-2
Step 1 of 1: precorrin-2 dehydrogenase (EC 1.3.1.76). Genes: EDD53_0784 (A0A3N4UVY1)
  precorrin-2 + NAD(+) = sirohydrochlorin + NADH + 2 H(+) [RHEA:15613]

Not placed at a step:
Other members. Genes: EDD53_0678 (A0A3N4V392)
